Organism: Mus musculus (translated from human by orthology)

Regulation collected from pathway and interaction resources:
1. Atm (Serine-protein kinase ATM) activates [this gene product] [SIGNOR, SPIKE; PMID 29939287, 17525332]
2. Csnk2a1 (Casein kinase II subunit alpha) activates [this gene product] [InnateDB, PhosphoSite, SIGNOR; PMID 23858473, 24782567]
3. Cdk2 (Cyclin-dependent kinase 2) activates [this gene product] [PhosphoSite, SIGNOR; PMID 33082307]
4. Ppp1ca (Serine/threonine-protein phosphatase PP1-alpha catalytic subunit) inhibits [this gene product] [InnateDB, SIGNOR; PMID 23858473]
5. Signalling regulators without a cited paper, each activates [this gene product]: Suv39h1 [Wang]
6. Elk1 (ETS domain-containing protein Elk-1) induces transcription of [this gene product] [NTNU.Curated, TRRUST, DoRothEA confidence D; PMID 22689058]
7. Runx1 induces transcription of [this gene product] [JASPAR, NTNU.Curated, PAZAR, SIGNOR, TRRUST, DoRothEA confidence A; PMID 22689058]
8. Smarca4 (SWI/SNF-related matrix-associated actin-dependent regulator of chromatin subfamily A member 4) induces transcription of [this gene product] [TRRUST; PMID 14555651]
9. Sox4 (Transcription factor SOX-4) induces transcription of [this gene product] [ExTRI, GEREDB, NTNU.Curated; PMID 16204320]
10. Sox9 (Transcription factor SOX-9) induces transcription of [this gene product] [ARACNe-GTEx, Pavlidis2021, ReMap, DoRothEA confidence C; PMID 26525672]
11. Binding partners, no direction known: Crebbp [HPRD, SPIKE; PMID 11568182, 16713569]; Rbbp4 [HINT, InnateDB, IntAct; PMID 30462309, 23858473]

Target: Mecom
Identifier: G3UZT5